Biotin biosynthesis in Pedobacter yonginensis

Class: Cofactor biosynthesis. Proteins placed by automatic annotation (unreviewed entries).

Sub-pathway: 7,8-diaminononanoate from 8-amino-7-oxononanoate (SAM route)
Step 1 of 1: adenosylmethionine--8-amino-7-oxononanoate transaminase (EC 2.6.1.62). Genes: bioA (DHW03_04810, A0A317EQI3)
  (8S)-8-amino-7-oxononanoate + S-adenosyl-L-methionine = S-adenosyl-4-methylsulfanyl-2-oxobutanoate + (7R,8S)-7,8-diammoniononanoate [RHEA:16861]

Sub-pathway: biotin from 7,8-diaminononanoate
Step 1 of 2: dethiobiotin synthase (EC 6.3.3.3). Genes: bioD (DHW03_04220, A0A317EUW8)
  (7R,8S)-7,8-diammoniononanoate + CO2 + ATP = (4R,5S)-dethiobiotin + ADP + phosphate + 3 H(+) [RHEA:15805]
  (7R,8S)-8-amino-7-(carboxyamino)nonanoate + ATP = (4R,5S)-dethiobiotin + ADP + phosphate + H(+) [RHEA:63684]
Step 2 of 2: biotin synthase (EC 2.8.1.6). Genes: bioB (DHW03_04005, A0A317ERH4)
  (4R,5S)-dethiobiotin + (sulfur carrier)-SH + 2 reduced [2Fe-2S]-[ferredoxin] + 2 S-adenosyl-L-methionine = (sulfur carrier)-H + biotin + 2 5'-deoxyadenosine + 2 L-methionine + 2 oxidized [2Fe-2S]-[ferredoxin] [RHEA:22060]
